Lipids in Flavobacterium terrigena DSM 17934
Subsystem of EMBL GEMs Flavobacterium terrigena DSM 17934, a genome-scale metabolic model of Flavobacterium terrigena DSM 17934. It holds 7 reactions and 6 genes.
The model file names no subsystems; reactions are grouped by the subsystem or pathway that their identifiers have in BiGG, VMH, KEGG or MetaCyc, so a group may be only a fragment of its pathway.

1. Acetyl CoA C acyltransferase  decanoyl CoA, EC 2.3.1.16
   Acetyl-CoA + Decanoyl CoA ⇌ 3-Oxododecanoyl-CoA + Coenzyme A  (cytosol)
   Genes: WP_091315742.1

2. Acetyl CoA C acyltransferase  dodecanoyl CoA
   Acetyl-CoA + Dodecanoyl CoA n C120CoA ⇌ 3-Oxotetradecanoyl-CoA + Coenzyme A  (cytosol)
   Genes: WP_091315742.1

3. Acyl CoA dehydrogenase  2 methylbutnoyl CoA, EC 1.3.99.2
   O2 + 2 2-Methylbutanoyl-CoA → 2 H2O + 2 Trans-2-Methylbut-2-enoyl-CoA  (cytosol)
   Genes: WP_091315748.1

4. Acyl CoA dehydrogenase  decanoyl CoA, EC 1.1.1, 1.3.99.3
   Nicotinamide adenine dinucleotide + Decanoyl CoA ⇌ Trans-Dec-2-enoyl-CoA + H+ + Nicotinamide adenine dinucleotide - reduced  (cytosol)
   Genes: WP_091316158.1

5. Acyl CoA dehydrogenase  dodecanoyl CoA
   Nicotinamide adenine dinucleotide + Dodecanoyl CoA n C120CoA ⇌ H+ + Nicotinamide adenine dinucleotide - reduced + Trans Dodec 2 enoyl CoA  (cytosol)
   Genes: WP_091316158.1

6. 3 hydroxyacyl CoA dehydrogenase
   Nicotinamide adenine dinucleotide + 3-Hydroxy-2-methylpropanoate → H+ + Nicotinamide adenine dinucleotide - reduced + S Methylmalonate semialdehyde  (cytosol)
   Genes: WP_091315816.1

7. B-ketoacyl synthetase (n-C14:0), EC 2.3.1.41
   Acetyl-CoA + 17 H+ + 6 Malonyl-CoA + 12 Nicotinamide adenine dinucleotide phosphate - reduced → 6 CO2 + 7 Coenzyme A + 5 H2O + 12 Nicotinamide adenine dinucleotide phosphate + Tetradecanoate (n-C14:0)  (cytosol)
   Genes: WP_091309930.1 and WP_091311547.1

Genes: WP_091315742.1, WP_091315748.1, WP_091316158.1, WP_091315816.1, WP_091309930.1, WP_091311547.1